Regulon: OPUNC09G18680 targets (part 3 of 6)
Species: Oryza punctata
Database: PlantRegMap
Method: promoter scan with the factor's binding motif, no further support

Genes with the motif in their promoter, continued:
OPUNC05G16760, OPUNC08G06770, OPUNC04G18250, OPUNC02G04920, OPUNC06G03150, OPUNC07G19790, OPUNC04G14880, OPUNC03G29120, OPUNC11G13160, OPUNC03G11520, OPUNC05G07010, OPUNC02G04630, OPUNC10G03840, OPUNC02G25710, OPUNC04G09350, OPUNC11G08970, OPUNC08G07600, OPUNC12G16110, OPUNC01G10090, OPUNC12G02480, OPUNC04G15550, OPUNC03G16710, OPUNC07G24020, OPUNC07G07290, OPUNC03G14500,
OPUNC12G09650, OPUNC12G00670, OPUNC02G21640, OPUNC01G40080, OPUNC01G05530, OPUNC03G14430, OPUNC03G13340, OPUNC12G08060, EPlOPUG00000003449, OPUNC03G01030, OPUNC12G07480, OPUNC02G00050, OPUNC05G20410, OPUNC05G01590, OPUNC07G24270, OPUNC11G13920, OPUNC07G21690, OPUNC03G04480, OPUNC08G00260, OPUNC06G08210, OPUNC08G12060, OPUNC01G38050, OPUNC12G18320, OPUNC04G23840, OPUNC12G02060,
OPUNC10G07980, OPUNC04G06720, OPUNC04G03000, OPUNC02G25500, OPUNC03G05880, OPUNC05G14840, OPUNC01G05560, OPUNC03G18680, OPUNC03G14720, OPUNC11G14540, OPUNC03G37050, OPUNC09G14450, OPUNC05G00810, OPUNC06G00240, MED11, OPUNC08G11090, OPUNC09G16420, OPUNC09G01730, EPlOPUG00000005114, OPUNC06G09570, OPUNC06G21410, EPlOPUG00000004907, OPUNC11G00960, OPUNC07G12060, OPUNC12G07670,
OPUNC01G09520, OPUNC11G14940, OPUNC12G04470, OPUNC06G21220, OPUNC02G04340, OPUNC03G26820, OPUNC02G05210, OPUNC03G22670, OPUNC07G21400, OPUNC02G23540, OPUNC03G33490, OPUNC03G32890, EPlOPUG00000004504, OPUNC05G10760, OPUNC08G10300, OPUNC03G07570, OPUNC07G00870, OPUNC08G01020, OPUNC08G19040, OPUNC04G28400, OPUNC01G42770, OPUNC10G15290, OPUNC01G10460, OPUNC01G13840, OPUNC11G13400,
OPUNC04G18920, OPUNC04G21820, OPUNC12G11690, OPUNC02G01220, OPUNC01G28170, OPUNC12G08050, OPUNC02G30390, OPUNC07G04970, OPUNC04G04640, OPUNC05G00650, OPUNC07G07270, OPUNC06G04070, OPUNC12G03680, OPUNC03G02830, OPUNC02G32690, OPUNC05G13190, EPlOPUG00000000905, OPUNC03G21930, OPUNC06G22100, OPUNC02G34680, OPUNC01G00500, OPUNC06G19710, OPUNC01G07880, EPlOPUG00000004508, OPUNC12G11970,
OPUNC01G42270, OPUNC05G02190, OPUNC08G15050, OPUNC02G18630, OPUNC08G06540, OPUNC08G01280, OPUNC06G02620, OPUNC02G28520, OPUNC10G06120, OPUNC07G18250, OPUNC02G31430, OPUNC01G14820, OPUNC01G04430, OPUNC12G00340, OPUNC10G09050, OPUNC01G09230, OPUNC06G06050, OPUNC07G03890, OPUNC07G16520, OPUNC01G43460, OPUNC11G15880, OPUNC07G24070, OPUNC03G33650, OPUNC03G05250, OPUNC06G16090,
OPUNC02G06450, OPUNC07G17000, OPUNC12G05270, OPUNC03G21270, OPUNC07G07400, OPUNC08G16320, OPUNC03G38380, OPUNC04G24620, OPUNC03G33900, OPUNC04G24450, OPUNC04G08530, OPUNC03G15200, OPUNC06G21760, OPUNC08G03420, OPUNC10G08030, OPUNC04G04350, OPUNC02G05190, OPUNC07G20120, OPUNC12G09940, OPUNC07G18840, OPUNC06G01500, OPUNC08G12980, OPUNC10G07680, OPUNC03G22380, OPUNC03G02450,
OPUNC02G18650, OPUNC10G16180, OPUNC09G17530, OPUNC12G14420, OPUNC01G40550, OPUNC04G04000, OPUNC02G20720, OPUNC06G07050, EPlOPUG00000003777, OPUNC09G13600, OPUNC04G09910, OPUNC06G03780, OPUNC12G02730, OPUNC08G07760, OPUNC05G24360, EPlOPUG00000002073, OPUNC01G25380, OPUNC01G10280, OPUNC02G34450, OPUNC03G14980, OPUNC12G01160, OPUNC07G06330, OPUNC04G01710, EPlOPUG00000003331, OPUNC03G26560,
OPUNC06G05060, OPUNC07G15170, OPUNC05G01440, OPUNC08G03110, OPUNC06G08940, OPUNC04G05030, OPUNC05G24020, EPlOPUG00000000317, OPUNC02G33040, OPUNC03G05080, OPUNC10G13530, OPUNC09G08200, OPUNC09G13190, OPUNC09G04930, OPUNC11G08190, OPUNC06G00650, OPUNC03G31410, OPUNC12G06390, OPUNC11G13130, OPUNC01G17680, OPUNC03G07520, OPUNC01G09800, OPUNC03G12620, OPUNC05G07400, OPUNC02G20060,
OPUNC06G02650, OPUNC11G08910, OPUNC07G19980, OPUNC05G01290, OPUNC02G23500, OPUNC11G02600, OPUNC08G13950, OPUNC08G15600, OPUNC05G17660, OPUNC05G16850, OPUNC04G26690, OPUNC01G18840, OPUNC02G08660, OPUNC05G11960, OPUNC02G25230, OPUNC08G20330, OPUNC04G11890, OPUNC10G05120, OPUNC05G25320, OPUNC03G38820, EPlOPUG00000000741, OPUNC11G01380, OPUNC07G07800, OPUNC07G10820, OPUNC07G23490,
OPUNC02G04290, OPUNC07G15560, OPUNC01G29720, OPUNC02G26190, OPUNC01G24360, OPUNC04G26570, OPUNC05G22100, OPUNC03G31370, OPUNC07G09570, OPUNC08G17240, OPUNC10G03170, OPUNC01G38540, OPUNC06G09040, OPUNC06G13970, OPUNC10G00930, OPUNC02G08070, OPUNC07G08430, OPUNC02G17660, OPUNC02G08840, OPUNC10G12320, OPUNC01G29630, OPUNC10G01390, OPUNC01G09600, OPUNC05G07020, OPUNC01G41630,
OPUNC08G16540, OPUNC11G14510, OPUNC08G08810, OPUNC05G14860, OPUNC01G15340, OPUNC03G30330, OPUNC12G00820, OPUNC05G06160, OPUNC10G04180, OPUNC02G35520, OPUNC11G03940, OPUNC09G07830, OPUNC04G13050, OPUNC12G07220, OPUNC03G05550, OPUNC09G06930, OPUNC05G08220, EPlOPUG00000000674, OPUNC02G31940, OPUNC06G24010, OPUNC06G04600, OPUNC08G02810, OPUNC01G06570, OPUNC04G13000, OPUNC01G10520,
OPUNC04G16930, OPUNC01G39710, OPUNC11G10010, OPUNC01G03820, OPUNC06G20360, OPUNC01G10250, OPUNC05G03290, OPUNC09G17340, OPUNC02G21800, OPUNC03G11830, OPUNC01G39440, OPUNC02G34630, OPUNC07G19170, OPUNC08G00140, OPUNC01G10790, OPUNC10G15090, OPUNC04G20980, OPUNC01G07680, OPUNC04G16320, OPUNC03G13900, OPUNC08G00790, OPUNC04G13580, OPUNC01G17490, OPUNC08G03130, OPUNC01G39880,
OPUNC01G29710, OPUNC01G31330, OPUNC08G03340, EPlOPUG00000002484, OPUNC02G21100, OPUNC12G14720, OPUNC01G37300, OPUNC03G18790, OPUNC05G23370, OPUNC06G06340, OPUNC03G30770, OPUNC06G05690, OPUNC07G12360, OPUNC01G28230, OPUNC10G16110, OPUNC06G19570, OPUNC11G16710, OPUNC08G12610, OPUNC03G28200, OPUNC07G15920, OPUNC07G09170, OPUNC02G25100, OPUNC06G14690, OPUNC02G09670, OPUNC12G12000,
OPUNC08G06100, OPUNC06G05280, OPUNC08G13490, OPUNC05G21470, OPUNC01G28720, OPUNC05G11330, OPUNC09G13450, OPUNC01G19180, OPUNC02G06220, OPUNC07G24510, OPUNC04G10110, OPUNC01G01560, OPUNC01G19260, OPUNC03G27400, OPUNC05G01040, OPUNC09G07890, OPUNC10G01670, OPUNC02G04930, OPUNC03G17400, OPUNC06G06760, OPUNC03G25530, OPUNC06G02170, OPUNC06G16410, OPUNC05G14870, OPUNC04G12250,
EPlOPUG00000001538, OPUNC05G14980, OPUNC02G03080, OPUNC02G07740, EPlOPUG00000000650, OPUNC09G10590, OPUNC07G11870, OPUNC05G21270, OPUNC05G19940, OPUNC08G13730, OPUNC10G02270, OPUNC01G23370, OPUNC01G12570, OPUNC07G06790, OPUNC03G36890, OPUNC02G17460, OPUNC10G06710, OPUNC01G17450, OPUNC04G15520, OPUNC05G22110, OPUNC02G31500, OPUNC03G10290, OPUNC08G13000, OPUNC10G16460, OPUNC10G17790,
OPUNC01G42720, OPUNC01G44300, OPUNC02G10850, OPUNC11G08770, OPUNC12G03370, OPUNC02G25870, OPUNC08G10170, OPUNC05G25570, OPUNC01G30930, OPUNC01G03420, OPUNC03G26520, OPUNC06G04470, OPUNC06G07010, OPUNC02G11490, OPUNC05G24090, OPUNC11G05210, OPUNC06G20990, OPUNC03G06050, OPUNC12G07410, OPUNC11G04550, OPUNC07G01760, OPUNC02G01300, OPUNC06G08770, OPUNC01G10750, OPUNC09G06700,
OPUNC08G09560, OPUNC02G02780, OPUNC12G16730, OPUNC06G23190, OPUNC07G21730, OPUNC10G11720, OPUNC07G05670, OPUNC01G15750, OPUNC11G17790, OPUNC05G23740, OPUNC02G22340, OPUNC06G05750, OPUNC09G09680, OPUNC01G25710, OPUNC09G17470, OPUNC05G02390, OPUNC03G08230, OPUNC12G14450, OPUNC05G12990, OPUNC07G03660, OPUNC12G03220, OPUNC01G42480, OPUNC02G19000, OPUNC10G16010, OPUNC03G13530,
OPUNC09G09410, OPUNC04G20840, OPUNC10G10660, OPUNC03G33720, OPUNC01G36780, OPUNC10G08540, OPUNC03G35350, OPUNC03G02590, OPUNC01G16190, OPUNC05G16950, OPUNC03G14480, OPUNC12G12160, OPUNC09G16120, OPUNC02G16040, OPUNC03G32710, OPUNC03G21660, OPUNC01G02550, OPUNC09G08680, OPUNC05G19070, OPUNC08G17820, EPlOPUG00000002463, OPUNC10G01640, OPUNC03G06630, OPUNC05G18310, OPUNC05G05040,
OPUNC03G38170, OPUNC06G20870, OPUNC06G03770, OPUNC06G15610, OPUNC12G12400, EPlOPUG00000004749, OPUNC07G00990, OPUNC09G14930, OPUNC11G00450, OPUNC01G35450, OPUNC03G36770, OPUNC06G08810, OPUNC06G16880, OPUNC06G02370, OPUNC02G30340, OPUNC06G24770, OPUNC08G02420, OPUNC03G05450, OPUNC06G25560, OPUNC01G05220, OPUNC12G13990, OPUNC02G35300, OPUNC09G07880, OPUNC03G09060, OPUNC01G26690,
OPUNC06G14770, OPUNC11G18700, OPUNC02G02140, EPlOPUG00000001303, OPUNC06G12050, OPUNC09G13320, OPUNC06G05520, OPUNC06G23080, OPUNC06G15100, OPUNC05G00990, OPUNC03G34100, OPUNC08G15470, OPUNC07G19890, OPUNC05G00070, OPUNC01G13610, OPUNC06G24370, OPUNC12G16030, OPUNC08G07870, OPUNC11G03900, OPUNC06G22890, OPUNC04G17180, OPUNC01G10360, OPUNC12G18200, OPUNC02G01160, OPUNC06G25260,
OPUNC06G25050, OPUNC07G23030, OPUNC04G25020, OPUNC08G10340, OPUNC03G05300, OPUNC03G07060, OPUNC05G06100, OPUNC12G13890, OPUNC09G11710, OPUNC02G09410, OPUNC09G11750, OPUNC01G44730, OPUNC02G14130, OPUNC11G16300, OPUNC07G19920, OPUNC08G07270, OPUNC04G28490, OPUNC04G19360, OPUNC01G31700, OPUNC12G08990, OPUNC08G07710, OPUNC08G09380, OPUNC12G14900, OPUNC05G19280, OPUNC06G20120,
OPUNC03G23230, OPUNC06G21320, OPUNC05G19350, OPUNC08G07950, OPUNC03G27560, OPUNC10G03800, EPlOPUG00000001980, OPUNC12G08440, OPUNC07G04640, EPlOPUG00000003949, OPUNC02G02050, OPUNC02G20620, OPUNC06G13310, OPUNC03G34480, OPUNC02G13010, OPUNC01G36000, OPUNC04G14470, OPUNC06G10140, OPUNC06G16480, OPUNC03G19180, OPUNC10G08370, OPUNC04G23020, OPUNC05G18170, OPUNC03G17070, OPUNC03G32550,
OPUNC08G00640, OPUNC06G04530, OPUNC01G15650, OPUNC01G12670, OPUNC07G16830, OPUNC01G43480, OPUNC01G26370, OPUNC02G19740, OPUNC04G11570, OPUNC02G34270, EPlOPUG00000004075, OPUNC06G21310, OPUNC12G02150, OPUNC01G31400, OPUNC05G22710, OPUNC03G36860, OPUNC05G11970, OPUNC06G24720, OPUNC02G10680, OPUNC09G12970, OPUNC05G18740, OPUNC02G16670, OPUNC12G15680, OPUNC01G29170, OPUNC04G25600,
OPUNC05G03240, OPUNC01G11230, OPUNC02G33390, OPUNC08G12990, OPUNC03G33850, OPUNC09G08020, OPUNC04G18130, OPUNC12G04060, OPUNC06G12230, OPUNC11G13410, OPUNC08G00840, OPUNC02G19190, OPUNC04G05020, OPUNC05G14330, OPUNC08G18970, OPUNC06G21620, OPUNC03G30610, OPUNC11G10280, EPlOPUG00000003431, OPUNC09G01620, OPUNC08G06380, OPUNC01G26110, EPlOPUG00000003919, OPUNC07G14090, OPUNC03G01380,
OPUNC03G11740, OPUNC06G20380, OPUNC04G14110, OPUNC10G03470, OPUNC03G32650, OPUNC12G01850, OPUNC10G14990, OPUNC09G00080, EPlOPUG00000001682, OPUNC06G21280, OPUNC08G04370, OPUNC03G00770, OPUNC12G16200, OPUNC01G20080, OPUNC03G32010, OPUNC12G07190, OPUNC05G10120, OPUNC05G11040, EPlOPUG00000002849, OPUNC08G19560, OPUNC01G33760, OPUNC04G01890, OPUNC01G43060, OPUNC01G29930, OPUNC12G02490,
OPUNC06G11610, OPUNC03G36700, OPUNC05G22220, OPUNC11G16370, OPUNC11G14670, OPUNC10G09130, OPUNC07G17360, OPUNC11G01220, OPUNC08G16410, OPUNC07G24920, OPUNC04G27870, OPUNC02G05910, OPUNC07G18740, OPUNC06G15360, OPUNC01G01530, OPUNC06G17610, OPUNC02G07870, OPUNC08G07930, OPUNC04G08120, OPUNC01G13690, OPUNC12G06190, OPUNC01G29920, OPUNC03G33980, OPUNC04G13860, OPUNC06G17920,
OPUNC01G11260, OPUNC05G11670, OPUNC12G08580, OPUNC02G02490, OPUNC09G13130, OPUNC01G18850, EPlOPUG00000004589, OPUNC08G16610, OPUNC06G23150, OPUNC12G06420, OPUNC10G15520, OPUNC12G16820, OPUNC10G00570, OPUNC03G28700, OPUNC07G02820, OPUNC11G16480, OPUNC11G10120, OPUNC03G04510, OPUNC04G17100, OPUNC07G24320, OPUNC05G18620, OPUNC09G08060, OPUNC05G05110, OPUNC06G14760, OPUNC05G11920,
OPUNC06G03950, OPUNC02G18910, OPUNC08G06400, OPUNC04G17750, OPUNC07G04330, OPUNC03G37130, OPUNC04G03730, OPUNC12G11730, EPlOPUG00000003439, OPUNC10G01930, OPUNC06G16360, OPUNC07G09810, OPUNC02G02850, OPUNC11G05220, OPUNC06G14810, OPUNC07G13220, OPUNC11G17800, OPUNC05G03080, OPUNC01G24970, OPUNC04G02210, OPUNC06G10410, OPUNC02G11060, OPUNC07G15340, OPUNC03G20050, OPUNC07G09370,
OPUNC02G34960, OPUNC01G35830, OPUNC09G06290, OPUNC03G13260, OPUNC04G10220, OPUNC11G12360, OPUNC06G09080, OPUNC12G08940, OPUNC12G06510, OPUNC12G18470, OPUNC11G19420, OPUNC12G16750, EPlOPUG00000004370, OPUNC02G14710, OPUNC03G38340, OPUNC09G02040, OPUNC05G11790, OPUNC02G15280, OPUNC01G10210, OPUNC06G06980, OPUNC04G07150, OPUNC10G14480, OPUNC11G02910, OPUNC05G19710, OPUNC05G04890,
OPUNC09G01850, OPUNC04G12740, OPUNC03G35760, OPUNC07G01890, EPlOPUG00000000531, OPUNC07G18160, OPUNC08G13130, OPUNC06G03980, OPUNC01G27880, OPUNC09G13430, OPUNC10G01890, OPUNC10G01320, OPUNC04G14640, OPUNC06G22600, OPUNC10G02990, OPUNC02G17300, OPUNC04G11710, OPUNC01G41160, OPUNC10G17200, OPUNC06G19490, OPUNC04G12270, OPUNC05G02830, OPUNC11G18910, OPUNC11G07420, OPUNC02G06540,
OPUNC10G04670, OPUNC07G02380, OPUNC12G09560, OPUNC07G17950, OPUNC07G13350, OPUNC03G20270, OPUNC11G16670, EPlOPUG00000004735, OPUNC03G05860, OPUNC01G25800, OPUNC09G12190, EPlOPUG00000002099, OPUNC05G09180, OPUNC11G03960, OPUNC12G17910, OPUNC02G34240, OPUNC12G05350, OPUNC04G23010, OPUNC09G07020, OPUNC11G19780, OPUNC01G39370, OPUNC10G04310, OPUNC06G09120, OPUNC09G02690, OPUNC06G10630,
OPUNC11G01610, OPUNC01G19420, OPUNC05G11140, OPUNC07G01960, OPUNC03G06130, OPUNC12G17510, OPUNC06G08880, OPUNC06G09140, OPUNC11G06570, OPUNC07G22870, OPUNC09G17710, OPUNC04G01460, OPUNC03G06860, OPUNC11G12740, OPUNC04G13140, OPUNC05G22400, OPUNC12G03080, OPUNC01G21250, OPUNC05G13900, OPUNC11G03540, OPUNC01G08190, OPUNC01G03760, OPUNC11G12270, OPUNC01G37920, OPUNC05G20080,
OPUNC05G08240, OPUNC07G02650, OPUNC08G18750, OPUNC07G01690, OPUNC04G06810, OPUNC02G13850, OPUNC07G21160, OPUNC06G00980, OPUNC08G04280, OPUNC05G20320, OPUNC03G12970, OPUNC12G15380, OPUNC02G30810, OPUNC01G18080, OPUNC09G16300, OPUNC03G01530, OPUNC01G10050, OPUNC03G14190, OPUNC01G43360, OPUNC04G22790, OPUNC03G12010, OPUNC08G18310, OPUNC02G31240, OPUNC04G07780, OPUNC03G37790,
OPUNC08G01260, OPUNC11G14650, OPUNC12G09070, OPUNC03G03720, OPUNC05G12400, OPUNC07G19300, OPUNC10G13450, OPUNC01G35740, OPUNC05G03920, OPUNC02G01350, OPUNC06G13020, OPUNC03G29540, EPlOPUG00000003221, OPUNC06G16540, OPUNC10G00820, OPUNC12G16040, OPUNC02G04010, OPUNC05G25210, OPUNC12G13380, OPUNC08G14180, EPlOPUG00000004687, OPUNC01G08940, OPUNC02G33560, OPUNC03G27930, OPUNC09G13100,
OPUNC08G20840, OPUNC10G09960, OPUNC03G18150, OPUNC01G17670, OPUNC01G37640, OPUNC10G14280, OPUNC03G01850, OPUNC03G11000, OPUNC02G34440, OPUNC10G12570, OPUNC02G03720, OPUNC07G24930, OPUNC01G23210, OPUNC12G10490, OPUNC09G17040, OPUNC03G33070, OPUNC03G03010, OPUNC04G10170, OPUNC06G10040, OPUNC04G11450, OPUNC09G00800, EPlOPUG00000003948, OPUNC02G04550, OPUNC01G12860, EPlOPUG00000003702,
OPUNC12G17070, OPUNC09G15010, OPUNC07G17460, OPUNC06G16080, OPUNC07G23230, OPUNC01G38260, OPUNC04G02950, OPUNC01G15110, OPUNC02G16840, OPUNC02G11470, OPUNC04G16040, OPUNC01G43620, OPUNC10G00270, OPUNC12G00450, EPlOPUG00000002851, OPUNC03G26090, OPUNC05G19590, OPUNC02G25400, OPUNC12G11550, OPUNC04G08780, OPUNC04G25320, OPUNC07G03450, OPUNC05G21080, OPUNC03G36150, OPUNC06G05030,
OPUNC11G03180, OPUNC05G13380, OPUNC07G22270, EPlOPUG00000001336, OPUNC05G19140, OPUNC10G06300, OPUNC06G05090, OPUNC07G07410, OPUNC04G02590, OPUNC03G24770, OPUNC11G04660, OPUNC01G31160, OPUNC11G09890, OPUNC07G04210, OPUNC01G24470, OPUNC03G15480, OPUNC01G23180, OPUNC03G17390, OPUNC03G16250, EPlOPUG00000000992, OPUNC03G04670, OPUNC05G17260, OPUNC01G38240, OPUNC04G13660, OPUNC01G41420,
OPUNC07G03810, OPUNC05G02490, OPUNC03G35500, OPUNC02G30160, OPUNC07G13570, OPUNC03G17380, OPUNC09G07930, OPUNC07G20970, OPUNC12G15180, OPUNC04G10530, OPUNC02G05960, OPUNC02G04260, OPUNC01G22530, OPUNC02G22630, OPUNC06G19780, OPUNC07G03510, OPUNC03G05660, OPUNC03G12390, OPUNC03G32810, OPUNC05G24550, OPUNC08G06830, OPUNC06G18980, OPUNC09G04370, OPUNC10G08320, OPUNC10G09340,
OPUNC08G14640, OPUNC11G10540, OPUNC04G19600, OPUNC02G24060, OPUNC08G17500, OPUNC12G09900, OPUNC06G21640, OPUNC05G25150, OPUNC02G28160, OPUNC02G31330, OPUNC10G14400, OPUNC01G22240, OPUNC07G18010, OPUNC08G21520, OPUNC01G06860, OPUNC06G01140, OPUNC06G20230, OPUNC06G03120, OPUNC07G04560, OPUNC03G35800, OPUNC06G01200, OPUNC10G04580, OPUNC11G01140, OPUNC07G23660, OPUNC03G07820,
OPUNC07G17320, OPUNC04G25730, OPUNC08G06980, OPUNC03G19580, OPUNC07G07790, OPUNC10G09930, OPUNC07G18090, OPUNC05G03640, OPUNC10G11380, OPUNC11G15020, OPUNC04G07940, OPUNC02G25030, OPUNC03G23300, OPUNC02G07310, OPUNC11G15460, OPUNC08G15980, OPUNC08G01150, OPUNC04G16600, OPUNC05G09830, OPUNC08G13800, OPUNC01G07220, OPUNC08G10910, OPUNC10G02610, OPUNC02G31070, OPUNC02G28950,
OPUNC09G00340, OPUNC01G08420, OPUNC11G06370, OPUNC08G11050, OPUNC08G09990, OPUNC07G07200, OPUNC02G35090, OPUNC04G26440, EPlOPUG00000003129, OPUNC04G11910, OPUNC03G12480, OPUNC01G27080, OPUNC03G31480, OPUNC12G15340, OPUNC11G13940, OPUNC03G09530, OPUNC02G31590, OPUNC01G18760, OPUNC06G19110, OPUNC02G08820, OPUNC01G40790, OPUNC09G07750, OPUNC03G10350, OPUNC01G08740, OPUNC01G21370,
OPUNC11G01780, OPUNC05G21820, OPUNC03G38900, OPUNC09G14860, OPUNC07G05840, OPUNC08G09100, OPUNC05G14590, EPlOPUG00000003188, OPUNC04G05740, OPUNC01G22920, OPUNC08G09750, OPUNC04G04100, OPUNC05G10000, OPUNC06G21210, OPUNC04G08070, OPUNC05G10680, OPUNC03G22630, OPUNC03G11970, OPUNC01G09200, OPUNC09G17370, OPUNC03G37420, EPlOPUG00000003258, OPUNC02G03010, OPUNC07G24150, OPUNC09G18760,
OPUNC09G07510, OPUNC06G05010, OPUNC02G07100, OPUNC04G26380, OPUNC10G12700, OPUNC11G05090, OPUNC06G11130, OPUNC03G12640, OPUNC10G01010, OPUNC01G01860, OPUNC09G15820, OPUNC03G15240, OPUNC09G06560, OPUNC06G19510, OPUNC01G30190, OPUNC03G35750, OPUNC05G25800, OPUNC09G06810, OPUNC04G18230, OPUNC12G04890, OPUNC01G42290, OPUNC01G28510, OPUNC05G15760, OPUNC12G00010, OPUNC07G20940,
OPUNC08G07730, OPUNC08G15710, OPUNC07G04750, OPUNC01G23050, OPUNC12G04600, OPUNC07G00200, OPUNC01G29840, EPlOPUG00000003318, OPUNC01G19320, OPUNC12G17170, OPUNC06G24630, OPUNC11G17360, OPUNC09G09130, OPUNC10G00670, OPUNC03G16500, OPUNC01G06380, OPUNC03G28440, OPUNC06G21850, OPUNC08G13320, OPUNC01G20570, OPUNC11G19350, OPUNC04G26880, OPUNC04G28180, OPUNC06G19480, OPUNC06G10150,
OPUNC05G11100, OPUNC10G12400, OPUNC12G02850, OPUNC08G01680, OPUNC01G05670, OPUNC04G14540, OPUNC02G06750, OPUNC02G05080, OPUNC11G06810, OPUNC01G29160, OPUNC02G02040, OPUNC04G24230, OPUNC09G05760, OPUNC12G04650, OPUNC08G07880, OPUNC09G17600, OPUNC06G04850, OPUNC03G15890, OPUNC06G16040, OPUNC03G24940, OPUNC01G29130, OPUNC07G21880, OPUNC02G03110, OPUNC01G10810, OPUNC01G41130,
OPUNC01G23320, OPUNC07G04530, OPUNC02G01580, OPUNC09G11360, OPUNC09G00100, OPUNC10G15860, OPUNC04G24690, OPUNC02G06800, OPUNC02G04080, OPUNC02G25790, OPUNC11G13140, OPUNC02G15380, OPUNC03G21260, OPUNC12G04690, OPUNC12G07280, OPUNC12G13220, OPUNC12G14320, OPUNC10G13350, OPUNC06G14540, OPUNC01G20640, OPUNC06G09990, OPUNC06G14870, OPUNC04G11070, OPUNC08G02430, OPUNC08G01230,
OPUNC06G19090, OPUNC04G00020, OPUNC08G18060, OPUNC03G30250, OPUNC04G28370, OPUNC11G16440, OPUNC05G17080, OPUNC08G15770, OPUNC10G18070, OPUNC08G16870, OPUNC10G00650, OPUNC05G00210, OPUNC01G31190, OPUNC07G09070, OPUNC11G10870, OPUNC12G02120, OPUNC05G11490, OPUNC07G24520, OPUNC07G00860, OPUNC12G09740, OPUNC03G19160, OPUNC03G16440, OPUNC08G12620, OPUNC04G14170, OPUNC02G35280,
OPUNC02G06820, OPUNC09G13990, OPUNC09G13250, OPUNC04G28340, OPUNC01G15830, OPUNC09G13360, OPUNC07G18880, OPUNC02G06500, OPUNC01G32830, OPUNC01G26200, OPUNC05G09500, OPUNC06G20220, OPUNC09G13210, OPUNC01G42120, OPUNC07G00490, OPUNC03G02330, OPUNC01G29750, OPUNC09G03500, OPUNC05G10770, OPUNC06G07610, OPUNC03G03500, OPUNC02G09970, OPUNC06G09150, OPUNC05G20140, OPUNC04G22180,
OPUNC11G10920, OPUNC01G33160, OPUNC03G05970, OPUNC04G12850, OPUNC04G23030, OPUNC01G43830, OPUNC04G28360, OPUNC03G29450, OPUNC02G27450, EPlOPUG00000000558, EPlOPUG00000000161, OPUNC04G18420, OPUNC07G20360, OPUNC04G16590, OPUNC01G37000, OPUNC10G15880, OPUNC09G07000, OPUNC12G04990, OPUNC03G28340, OPUNC12G14560, OPUNC02G12910, OPUNC01G21330, OPUNC10G16370, OPUNC03G00540, OPUNC02G21680,
OPUNC04G03650, OPUNC05G11260, OPUNC07G23720, OPUNC11G04220, OPUNC08G19840, OPUNC07G10440, OPUNC01G44510, OPUNC01G08960, EPlOPUG00000001850, OPUNC03G22400, OPUNC06G13760, OPUNC03G28170, OPUNC07G05200, OPUNC02G04960, OPUNC05G25070, OPUNC12G08530, OPUNC02G15550, OPUNC03G23880, OPUNC08G01550, OPUNC02G05780, OPUNC02G28110, OPUNC04G21400, OPUNC02G30610, OPUNC06G01630, OPUNC10G17600,
OPUNC04G09420, OPUNC01G08500, OPUNC09G15950, OPUNC03G07180, OPUNC08G19850, OPUNC03G38470, OPUNC02G01540, OPUNC02G05090, OPUNC04G11650, OPUNC08G04730, OPUNC08G13530, OPUNC02G23030, EPlOPUG00000003940, OPUNC12G17210, OPUNC11G18500, OPUNC10G16480, OPUNC03G26140, OPUNC05G04590, OPUNC05G15950, OPUNC10G16660, OPUNC03G14560, OPUNC03G25240, OPUNC12G06200, OPUNC02G07820, OPUNC03G15700,
OPUNC01G25000, OPUNC04G14550, OPUNC06G19650, OPUNC03G09100, OPUNC01G37580, OPUNC04G09980, OPUNC07G03520, OPUNC10G10380, OPUNC03G03450, OPUNC02G16830, OPUNC10G12310, OPUNC01G36440, OPUNC11G03860, OPUNC02G02210, OPUNC01G00220, OPUNC11G18530, OPUNC05G09490, OPUNC07G00290, OPUNC05G24970, OPUNC01G05930, OPUNC02G19500, OPUNC06G24410, OPUNC07G20760, OPUNC09G05920, OPUNC03G17470,
OPUNC11G05450, OPUNC05G24270, OPUNC02G05040, OPUNC02G24580, OPUNC09G12050, OPUNC01G05960, OPUNC03G22240, OPUNC12G17580, OPUNC08G01500, OPUNC09G12950, OPUNC12G14640, EPlOPUG00000000667, OPUNC02G13550, OPUNC05G23600, OPUNC09G10980, OPUNC08G09120, OPUNC03G26240, OPUNC03G10040, OPUNC11G15250, OPUNC09G16060, OPUNC09G10250, OPUNC07G18680, OPUNC06G14430, OPUNC07G01910, OPUNC04G10990,
OPUNC12G12620, OPUNC10G04160, OPUNC12G17040, OPUNC10G01780, OPUNC06G06620, OPUNC01G22880, OPUNC06G18260, OPUNC10G13020, EPlOPUG00000003462, OPUNC07G15000, OPUNC02G04210, OPUNC05G14810, OPUNC07G08020, OPUNC02G04670, OPUNC02G15580, OPUNC05G08900, OPUNC10G10510, OPUNC03G00910, OPUNC10G00190, OPUNC10G06980, OPUNC01G44280, OPUNC05G05890, OPUNC07G08980, OPUNC10G01230, OPUNC03G33270,
OPUNC03G06140, OPUNC02G23600, OPUNC03G06560, OPUNC04G15660, OPUNC01G42650, OPUNC11G01300, OPUNC03G38430, OPUNC03G37460, OPUNC04G16210, OPUNC03G19130, OPUNC09G04230, OPUNC05G15510, OPUNC08G13520, OPUNC04G21230, OPUNC02G15290, OPUNC01G29020, OPUNC07G11770, OPUNC07G08950, OPUNC02G23780, OPUNC02G24380, OPUNC02G17350, OPUNC09G08440, OPUNC11G12790, OPUNC03G30570, OPUNC03G30860,
OPUNC04G16950, OPUNC05G25390, OPUNC02G10910, OPUNC08G01830, OPUNC09G02500, OPUNC01G03660, OPUNC04G05750, OPUNC05G07520, OPUNC01G02580, OPUNC08G00110, OPUNC07G06880, OPUNC05G00800, OPUNC04G07970, OPUNC10G16510, OPUNC04G11680, OPUNC05G11020, OPUNC01G03970, OPUNC03G12750, OPUNC05G22890, OPUNC07G15960, OPUNC01G05380, OPUNC05G18010, OPUNC09G06860, OPUNC07G06930, OPUNC03G31510,
OPUNC02G00560, OPUNC11G12580, EPlOPUG00000002807, OPUNC10G07190, OPUNC02G29260, OPUNC03G08050, OPUNC09G14810, OPUNC03G23850, OPUNC06G04210, OPUNC04G04460, OPUNC06G13050, OPUNC08G14900, OPUNC03G08300, OPUNC06G09380, OPUNC04G19080, OPUNC03G17010, OPUNC05G17290, OPUNC05G08660, OPUNC10G09770, OPUNC04G10270, OPUNC12G03490, OPUNC02G17980, OPUNC02G29520, OPUNC06G05860, OPUNC09G10620,
OPUNC10G12300, OPUNC01G14830, EPlOPUG00000001888, OPUNC10G01990, OPUNC02G07840, OPUNC10G00280, OPUNC10G08290, OPUNC04G12980, OPUNC01G26100, OPUNC05G20280, OPUNC08G14160, OPUNC02G20650, OPUNC03G30590, OP_Ba0089L24.4, EPlOPUG00000000914, OPUNC03G31380, OPUNC08G19650, EPlOPUG00000000378, OPUNC01G18190, OPUNC05G18180, EPlOPUG00000004658, OPUNC05G19900, OPUNC01G39080, OPUNC07G22140, OPUNC03G00220,
OPUNC01G25900, OPUNC06G02260, OPUNC01G06270, OPUNC05G12730, EPlOPUG00000000969, OPUNC07G03740, OPUNC08G17130, OPUNC01G11350, OPUNC08G17450, OPUNC07G23410, OPUNC01G32010, OPUNC03G33440, OPUNC01G22620, OPUNC08G10260, OPUNC10G08950, OPUNC02G17340, OPUNC01G21620, OPUNC08G06190, OPUNC01G29370, OPUNC02G06150, OPUNC07G19870, OPUNC02G08930, OPUNC04G21770, OPUNC04G10610, OPUNC04G12730,
OPUNC07G20930, OPUNC08G08000, EPlOPUG00000004183, OPUNC07G00960, OPUNC12G02450, OPUNC02G05740, OPUNC05G15940, OPUNC10G09760, OPUNC11G16690, OPUNC03G06290, OPUNC05G12710, OPUNC01G05590, OPUNC01G34400, OPUNC02G05000, OPUNC03G09390, OPUNC06G24590, OPUNC03G27690, OPUNC08G20920, OPUNC05G18390, OPUNC12G15620, OPUNC09G02460, OPUNC03G10970, EPlOPUG00000004923, OPUNC05G23650, OPUNC10G13400,
OPUNC10G00800, OPUNC09G01930, OPUNC02G04090, OPUNC06G02670, OPUNC02G07090, OPUNC12G07970, OPUNC01G30140, OPUNC11G09870, OPUNC03G33730, OPUNC06G14080, OPUNC03G09550, OPUNC09G05250, OPUNC02G18980, OPUNC09G17690, OPUNC06G14460, OPUNC07G02510, OPUNC05G21280, OPUNC04G20620, OPUNC04G02280, OPUNC02G18410, OPUNC09G00990, OPUNC06G16500, OPUNC03G34720, OPUNC04G25270, OPUNC01G31640,
OPUNC07G20060, OPUNC03G06040, OPUNC12G16840, EPlOPUG00000003670, OPUNC06G08030, OPUNC05G00490, OPUNC03G31900, OPUNC08G02870, OPUNC02G07610, OPUNC03G25950, EPlOPUG00000001158, OPUNC04G26680, OPUNC04G17280, OPUNC02G13140, OPUNC10G17830, OPUNC10G03560, OPUNC06G17430, OPUNC11G10230, OPUNC12G15560, OPUNC06G04950, OPUNC03G06920, OPUNC06G06250, OPUNC02G10120, OPUNC12G04670, OPUNC02G15730,
OPUNC05G09160, OPUNC06G11770, OPUNC02G10510, OPUNC05G23840, OPUNC12G04320, OPUNC01G41450, OPUNC05G01510, OPUNC09G10830, OPUNC11G06360, OPUNC09G05630, OPUNC03G23150, OPUNC03G36170, OPUNC01G03940, OPUNC08G17930, OPUNC06G04490, OPUNC06G19080, OPUNC01G26220, OPUNC11G00610, OPUNC03G07360, OPUNC12G14250, OPUNC01G13460, OPUNC10G02290, OPUNC07G07840, OPUNC02G02620, OPUNC04G10230,
OPUNC04G25880, OPUNC04G25930, OPUNC07G23250, OPUNC03G24160, OPUNC10G17010, OPUNC07G12890, OPUNC02G34340, EPlOPUG00000003891, OPUNC07G20910, OPUNC02G05140, OPUNC08G09040, OPUNC01G33540, OPUNC09G14000, OPUNC01G14390, OPUNC12G08740, OPUNC05G00260, OPUNC08G03530, OPUNC01G04370, OPUNC02G02360, OPUNC03G17420, OPUNC10G08280, OPUNC12G18020, OPUNC03G37810, OPUNC10G10090, OPUNC02G02890,
OPUNC03G01390, OPUNC08G12180, OPUNC01G15010, OPUNC12G11860, OPUNC09G17900, OPUNC11G01370, OPUNC01G29790, OPUNC01G06530, OPUNC08G03020, OPUNC01G03060, OPUNC12G17300, OPUNC08G16510, OPUNC08G10350, OPUNC03G17020, OPUNC07G24370, OPUNC04G03710, OPUNC06G06880, OPUNC07G04180, OPUNC11G06630, OPUNC10G12800, OPUNC10G08400, OPUNC03G11640, OPUNC07G13580, OPUNC09G16640, OPUNC03G30900,
OPUNC04G23040, EPlOPUG00000005110, OPUNC10G05110, OPUNC09G06460, OPUNC02G35630, OPUNC02G31720, OPUNC02G03700, OPUNC02G06210, OPUNC11G03530, OPUNC02G26320, OPUNC03G32000, OPUNC03G25670, OPUNC01G32380, OPUNC06G24280, OPUNC08G06350, OPUNC02G04030, OPUNC10G08220, OPUNC02G20600, OPUNC03G37570, OPUNC02G20570, OPUNC01G07380, OPUNC12G02900, OPUNC09G16340, OPUNC03G38810, OPUNC09G04910,
OPUNC06G18910, OPUNC01G01710, OPUNC12G04980, OPUNC02G26460, OPUNC08G13050, LSM8, OPUNC01G19000, OPUNC01G26470, OPUNC01G40710, OPUNC09G04390, OPUNC07G04740, MLO, OPUNC01G18740, OPUNC04G21190, OPUNC02G22660, OPUNC10G13460, OPUNC09G16140, OPUNC09G05460, OPUNC01G05240, OPUNC07G24880, OPUNC11G19190, OPUNC03G29170, OPUNC08G20230, OPUNC02G02690, OPUNC03G16290,
OPUNC09G15360, OPUNC12G08730, OPUNC06G25630, OPUNC02G15770, OPUNC05G06540, OPUNC03G01690, OPUNC03G34330, OPUNC07G21180, OPUNC01G34310, OPUNC03G35090, OPUNC07G02570, OPUNC03G06100, OPUNC03G08910, OPUNC11G13620, OPUNC05G23220, OPUNC03G15380, OPUNC03G32900, OPUNC12G08610, OPUNC03G08520, OPUNC04G24680, OPUNC01G32440, OPUNC02G03340, OPUNC05G24280, OPUNC06G00320, OPUNC09G08220,
EPlOPUG00000003130, OPUNC11G14920, OPUNC02G01200, OPUNC06G09800, OPUNC10G09510, OPUNC06G19450, OPUNC03G16660, OPUNC11G09540, OPUNC12G11760, OPUNC12G16940, OPUNC01G11090, OPUNC04G25590, OPUNC07G05300, OPUNC08G12400, OPUNC12G08910, OPUNC01G06150, OPUNC06G20800, OPUNC02G35420, OPUNC03G00520, OPUNC12G18380, OPUNC03G30390, OPUNC05G01250, OPUNC01G24240, OPUNC08G02500, OPUNC01G09870,
OPUNC02G05650, OPUNC08G10490, OPUNC07G13700, OPUNC04G09040, OPUNC02G09820, OPUNC02G22080, OPUNC02G32360, OPUNC04G06480, OPUNC02G28730, OPUNC07G06670, OPUNC01G16900, OPUNC03G07390, OPUNC01G43240, OPUNC05G17070, OPUNC01G08980, OPUNC02G13910, OPUNC03G34700, OPUNC12G04200, OPUNC05G04770, OPUNC04G24210, OPUNC06G20530, OPUNC12G09620, OPUNC03G23190, OPUNC07G08640, OPUNC09G14870,
OPUNC03G07040, EPlOPUG00000001590, OPUNC11G12240, OPUNC11G03310, OPUNC05G01520, OPUNC01G01220, OPUNC07G11920, OPUNC07G00920, OPUNC11G05870, OPUNC01G10720, OPUNC03G18300, OPUNC02G20200, OPUNC02G06140, EPlOPUG00000000067, OPUNC01G43740, OPUNC10G08960, OPUNC07G06200, OPUNC04G12790, OPUNC09G07080, OPUNC09G15840, OPUNC03G12940, OPUNC03G03770, OPUNC07G06630, OPUNC06G20180, OPUNC01G15740,
OPUNC05G07200, OPUNC11G10880, OPUNC03G30480, OPUNC07G03080, OPUNC12G03840, OPUNC03G10720, OPUNC01G14200, OPUNC10G16790, OPUNC08G01960, OPUNC02G27710, OPUNC04G27190, OPUNC07G15060, OPUNC04G03040, OPUNC02G18720, OPUNC04G24090, OPUNC01G39200, OPUNC01G44610, OPUNC05G21620, OPUNC03G34810, OPUNC03G14080, EPlOPUG00000003124, OPUNC11G17410, OPUNC03G19970, OPUNC03G37710, OPUNC01G11880
